L-arginine degradation I (arginase pathway)

Organism: Cajanus Cajan
Source: PigeonpeaCyc enzyme list, placed on PMN pathways by enzyme name (computationally predicted pathway/genome database)

Identifier: ARGASEDEG-PWY
Synonyms: L-arginase degradative pathway; L-glutamate biosynthesis
Pathway class: L-arginine Degradation; L-glutamate Biosynthesis
Evidence in the reference record: computational

Summary (from the reference record of this pathway):
General Background Arginase-mediated L-arginine degradation is widely distributed in the biosphere, and is found in all primary kingdoms [PMID 8759304]. The first step in this process, catalyzed by the enzyme arginase, is the hydrolysis of L-arginine to form L-ornithine and urea. There are many variations of the arginase pathway, since the fate of the products of the arginase reaction may be different in different organisms. Variants of arginase-based L-arginine-degradation pathways include arginine degradation I (arginase pathway), arginine degradation VI (arginase 2 pathway), and arginine degradation VII (arginase 3 pathway). About This Pathway This variant is the "classical" arginase pathway, having the widest distribution. The pathway is found in mammals as well as many bacteria. In this pathway L-arginine is converted into L-glutamate in a series of three steps; following the initial step, catalyzed by arginase, L-ornithine is converted to L-glutamate γ-semialdehyde by ornithine aminotransferase (OAT). L-glutamate γ-semialdehyde undergoes a spontaneous conversion to (S)-1-pyrroline-5-carboxylate, which is then converted in the third step, catalyzed by Δ-1-pyrroline-5-carboxylate dehydrogenase, to L-glutamate. In a subsequent step glutamate dehydrogenase (GDH) removes the amino group from L-glutamate, generating 2-oxoglutarate, which is fed to the TCA cycle (see glutamate degradation I). Such conversion into L-glutamate is a common route for the degradation of amino acids, including L-glutamine, L-histidine, and L-proline (see the pathways glutamine degradation I, histidine degradation I and proline degradation). In mammals, the enzymes catalyzing the reactions of this pathway are present in the mitochondrial matrix. There are two isoforms of mammalian arginases - a mitochondrial form, including the humane arginase type 2, and a cytosolic form, which includes the human arginase type 1. The cytosolic arginases, however, are believed to be involved mostly in the urea cycle (see urea cycle) [PMID 6408859], although this notion has been questioned [PMID 15050972]. Human arginases were found in many tissues, including kidney and prostate, brain, skeletal muscle, placenta, lung, mammary gland, macrophage, uterus, testis, and gut [PMID 9256072, 15050972]. In prokaryotes, this pathway is used for the catabolism of L-arginine as either a carbon or a nitrogen source. Arginases have been detected in and characterized from several species, including bacilii [PMID 2029528, 7540694], agrobacteria [PMID 3758074, 3957872], cyanobacteria [PMID 100070, 10648527], Proteus spp. [PMID 4579440], Thermus aquaticus [PMID 64178], and mycobacteria [PMID 13192096]. However, in most of these cases the fate of L-ornithine is not known [PMID 3534538]. In some cases L-arginine can can be utilized by the organism as both carbon and nitrogen source, while in others it is used only as a nitrogen source. In addition, some organisms possess the enzyme urease, which converts the urea formed by arginase into carbon monoxide and ammonia, a favorite nitrogen source. In some strains, such as Bacillus licheniformis, the pathway is subject to strong catabolite repression during growth on glucose [PMID 5674049]. In some strains, the pathway is also subject to nitrogen catabolite repression. Such regulation is species specific and is not universal [PMID 6124533]. Although this pathway was not originally believed to act in plants, later studies provided evidence for its existence [PMID 18419821, 18621980]. For example, in Pinus sylvestris (Scots pine), this pathway appears to be required to provide the glutamate that is needed for glutamine biosynthesis during the early stages of seed germination [PMID 18621980]. However, further work will be required to determine if this is the only pathway that operates in plants, or whether additional pathways such as arginine degradation VI (arginase 2 pathway) can also contribute to arginine degradation [PMID 18419821, 9576796].

Reactions in order:
1. H2O + L-arginine => urea + L-ornithine (EC 3.5.3.1; ARGINASE-RXN)
   enzyme: arginase, encoded by CAJAN_20551.1
2. L-ornithine + 2-oxoglutarate => L-glutamate + L-glutamate 5-semialdehyde (EC 2.6.1.13; ORNITHINE-GLU-AMINOTRANSFERASE-RXN)
   enzyme: ornithine aminotransferase, encoded by CAJAN_37664.1
3. L-glutamate 5-semialdehyde + H2O + NAD+ => L-glutamate + NADH + 2 H+ (EC 1.2.1.88; RXN-14116)
   enzyme: 1-pyrroline-5-carboxylate dehydrogenase, encoded by CAJAN_20389.1, CAJAN_12430.1, CAJAN_36043.1, CAJAN_01680.1, CAJAN_01681.1

Genes (7): CAJAN_20551.1, CAJAN_37664.1, CAJAN_20389.1, CAJAN_12430.1, CAJAN_36043.1, CAJAN_01680.1, CAJAN_01681.1
